AGORA2 Hafnia paralvei FDAARGOS 158: Lipopolysaccharide biosynthesis
Organism: Hafnia paralvei FDAARGOS 158
30 reactions and 24 genes.
Reactions are grouped by the subsystem they have in other AGORA2 strains.

1. 3-deoxy-D-manno-octulosonic-acid 8-phosphate synthease, reversible (KDOPSr), EC 2.5.1.55
   D-Arabinose 5-phosphate + H2O + Phosphoenolpyruvate <-> 3-Deoxy-D-manno-octulosonate 8-phosphate + phosphate  (cytoplasm)
   Genes: Hafnia_paralvei_FDAARGOS_158__.RAST.CDS.3322

2. 3-deoxy-manno-octulosonate-8-phosphatase (KDOPP), EC 3.1.3.45
   H2O + 3-Deoxy-D-manno-octulosonate 8-phosphate -> 3-Deoxy-D-manno-2-octulosonate + phosphate  (cytoplasm)
   Genes: Hafnia_paralvei_FDAARGOS_158__.RAST.CDS.1533

3. 3-deoxy-manno-octulosonate cytidylyltransferase (KDOCT2), EC 2.7.7.38
   CTP + 3-Deoxy-D-manno-2-octulosonate -> CMP-3-deoxy-D-manno-octulosonate + Diphosphate  (cytoplasm)
   Genes: Hafnia_paralvei_FDAARGOS_158__.RAST.CDS.3565

4. 3-deoxy-D-manno-octulosonic acid transferase (CDOSKT), EC 2.4.99.13
   CMP-3-deoxy-D-manno-octulosonate + KDO-lipid IV(A) <-> CMP + H+ + KDO(2)-lipid IV(A)  (cytoplasm)

5. Endotoxin Synthesis (lauroyl transferase) (EDTXS1), EC 2.3.1.-
   Dodecanoyl-ACP (n-C12:0ACP) + KDO(2)-lipid IV(A) -> acyl carrier protein + KDO(2)-lipid IV(A) with laurate  (cytoplasm)
   Genes: Hafnia_paralvei_FDAARGOS_158__.RAST.CDS.3283 or Hafnia_paralvei_FDAARGOS_158__.RAST.CDS.339 or Hafnia_paralvei_FDAARGOS_158__.RAST.CDS.1970

6. Endotoxin Synthesis (myristoyl transferase) (EDTXS2), EC 2.3.1.-
   KDO(2)-lipid IV(A) with laurate + Myristoyl-ACP (n-C14:0ACP) -> acyl carrier protein + KDO(2)-lipid (A)  (cytoplasm)

7. heptosyltransferase I (LPS core synthesis) (HEPT1), EC 2.4.1.-
   ADP-L-glycero-D-manno-heptose + KDO(2)-lipid (A) -> ADP + H+ + heptosyl-kdo2-lipidA  (cytoplasm)
   Genes: Hafnia_paralvei_FDAARGOS_158__.RAST.CDS.857

8. heptosyltransferase II (LPS core synthesis) (HEPT2), EC 2.4.1.-
   ADP-L-glycero-D-manno-heptose + heptosyl-kdo2-lipidA -> ADP + H+ + heptosyl-heptosyl-kdo2-lipidA  (cytoplasm)
   Genes: Hafnia_paralvei_FDAARGOS_158__.RAST.CDS.856

9. LPS heptose kinase I (LPS core synthesis) (HEPK1), EC 2.7.1.166
   ATP + heptosyl-heptosyl-kdo2-lipidA -> ADP + H+ + phospho-heptosyl-heptosyl-kdo2-lipidA  (cytoplasm)
   Genes: Hafnia_paralvei_FDAARGOS_158__.RAST.CDS.863

10. heptosyltransferase III (LPS core synthesis) (HEPT3), EC 2.4.1.-
   ADP-L-glycero-D-manno-heptose + phospho-heptosyl-heptosyl-kdo2-lipidA -> ADP + H+ + heptosyl-phospho-heptosyl-heptosyl-kdo2-lipidA  (cytoplasm)
   Genes: Hafnia_paralvei_FDAARGOS_158__.RAST.CDS.865

11. LPS heptose kinase II (LPS core synthesis) (HEPK2), EC 2.7.1.167
   ATP + heptosyl-phospho-heptosyl-heptosyl-kdo2-lipidA -> ADP + H+ + phospho-heptosyl-phospho-heptosyl-heptosyl-kdo2-lipidA  (cytoplasm)
   Genes: Hafnia_paralvei_FDAARGOS_158__.RAST.CDS.861

12. 3-deoxy-D-manno-octulosonic acid transferase III (LPS core biosynthesis) (MOAT3C), EC 2.4.99.12
   CMP-3-deoxy-D-manno-octulosonate + phospho-heptosyl-phospho-heptosyl-heptosyl-kdo2-lipidA -> CMP + H+ + kdo-phospho-heptosyl-phospho-heptosyl-heptosyl-kdo2-lipidA  (cytoplasm)
   Genes: Hafnia_paralvei_FDAARGOS_158__.RAST.CDS.860

13. rhamnosyltransferase I (LPS core biosynthesis) (RHAT1), EC 2.4.1.-
   dTDP-L-rhamnose + kdo-phospho-heptosyl-phospho-heptosyl-heptosyl-kdo2-lipidA -> dTDP + H+ + inner core oligosaccharide lipid A (E coli)  (cytoplasm)

14. glucosyltransferase I (LPS core synthesis) (GLCTR1), EC 2.4.1.-
   inner core oligosaccharide lipid A (E coli) + UDPglucose -> glucosyl-inner core oligosaccharide lipid A + H+ + UDP  (cytoplasm)
   Genes: Hafnia_paralvei_FDAARGOS_158__.RAST.CDS.864

15. galactosyltransferase I (LPS core synthesis) (GALT1), EC 2.4.1.-
   glucosyl-inner core oligosaccharide lipid A + UDPglucose -> galactosyl-glucosyl-inner core oligosaccharide lipid A + H+ + UDP  (cytoplasm)

16. glucosyltransferase II (LPS core synthesis) (GLCTR2), EC 2.4.1.-
   galactosyl-glucosyl-inner core oligosaccharide lipid A + UDPglucose -> glucosyl-galactosyl-glucosyl-inner core oligosaccharide lipid A + H+ + UDP  (cytoplasm)
   Genes: Hafnia_paralvei_FDAARGOS_158__.RAST.CDS.2432 or Hafnia_paralvei_FDAARGOS_158__.RAST.CDS.2483

17. glucosyltransferase III (LPS core synthesis) (GLCTR3), EC 2.4.1.-
   glucosyl-galactosyl-glucosyl-inner core oligosaccharide lipid A + UDPglucose -> glucosyl-glucosyl-galactosyl-glucosyl-inner core oligosaccharide lipid A + H+ + UDP  (cytoplasm)

18. heptosyltransferase IV (LPS core synthesis) (HEPT4), EC 2.4.1.56
   ADP-L-glycero-D-manno-heptose + glucosyl-glucosyl-galactosyl-glucosyl-inner core oligosaccharide lipid A -> ADP + core oligosaccharide lipid A + H+  (cytoplasm)
   Genes: Hafnia_paralvei_FDAARGOS_158__.RAST.CDS.859

19. 3-deoxy-D-manno-octulosonic acid transferase (MOAT), EC 2.4.99.12
   CMP-3-deoxy-D-manno-octulosonate + 2,3,23-Tetrakis(beta-hydroxymyristoyl)-D-glucosaminyl-1,6-beta-D-glucosamine 1,4-bisphosphate -> CMP + H+ + KDO-lipid IV(A)  (cytoplasm)

20. sedoheptulose 7-phosphate isomerase (reversible) (S7PIr), EC 5.3.1.-
   Sedoheptulose 7-phosphate <-> D-Glycero-D-manno-heptose 7-phosphate  (cytoplasm)

21. D-glycero-D-manno-heptose 7-phosphate kinase (GMHEPK), EC 2.7.1.167, 2.7.7.70
   ATP + D-Glycero-D-manno-heptose 7-phosphate -> ADP + D-Glycero-D-manno-heptose 1,7-bisphosphate + H+  (cytoplasm)

22. D-glycero-D-manno-heptose 1,7-bisphosphate phosphatase (GMHEPPA), EC 3.1.3.82, 3.1.3.83
   D-Glycero-D-manno-heptose 1,7-bisphosphate + H2O -> D-Glycero-D-manno-heptose 1-phosphate + phosphate  (cytoplasm)
   Genes: Hafnia_paralvei_FDAARGOS_158__.RAST.CDS.1591

23. D-glycero-D-manno-hepose 1-phosphate adenyltransferase (GMHEPAT), EC 2.7.1.167, 2.7.7.70
   ATP + D-Glycero-D-manno-heptose 1-phosphate + H+ -> ADP-D-glycero-D-manno-heptose + Diphosphate  (cytoplasm)

24. ADP-D-glycero-D-manno-heptose epimerase (AGMHE), EC 5.1.3.20
   ADP-D-glycero-D-manno-heptose -> ADP-L-glycero-D-manno-heptose  (cytoplasm)
   Genes: Hafnia_paralvei_FDAARGOS_158__.RAST.CDS.855

25. dTDP-4-dehydrorhamnose reductase, reversible (TDPDRRr), EC 1.1.1.133
   dTDP-4-dehydro-6-deoxy-L-mannose(2-) + H+ + NADPH <-> dTDP-L-rhamnose + NADP+  (cytoplasm)
   Genes: Hafnia_paralvei_FDAARGOS_158__.RAST.CDS.2527

26. UDP-3-O-acetylglucosamine deacetylase (UHGADA), EC 3.5.1.108
   H2O + UDP-3-O-(3-hydroxytetradecanoyl)-N-acetylglucosamine -> Acetate + UDP-3-O-(3-hydroxytetradecanoyl)-D-glucosamine  (cytoplasm)
   Genes: Hafnia_paralvei_FDAARGOS_158__.RAST.CDS.1710

27. UDP-3-O-(3-hydroxymyristoyl)glucosamine acyltransferase (U23GAAT), EC 2.3.1.191
   (R)-3-Hydroxytetradecanoyl-[acyl-carrier protein] + UDP-3-O-(3-hydroxytetradecanoyl)-D-glucosamine -> acyl carrier protein + H+ + UDP-2,3-bis(3-hydroxytetradecanoyl)glucosamine  (cytoplasm)
   Genes: Hafnia_paralvei_FDAARGOS_158__.RAST.CDS.1809

28. Lipid A disaccaride synthase (LPADSS), EC 2.4.1.182
   2,3-Bis(3-hydroxytetradecanoyl)-beta-D-glucosaminyl 1-phosphate + UDP-2,3-bis(3-hydroxytetradecanoyl)glucosamine -> H+ + Lipid A Disaccharide + UDP  (cytoplasm)
   Genes: Hafnia_paralvei_FDAARGOS_158__.RAST.CDS.1812

29. Tetraacyldisaccharide 4kinase (TDSK), EC 2.7.1.130
   ATP + Lipid A Disaccharide -> ADP + H+ + 2,3,23-Tetrakis(beta-hydroxymyristoyl)-D-glucosaminyl-1,6-beta-D-glucosamine 1,4-bisphosphate  (cytoplasm)
   Genes: Hafnia_paralvei_FDAARGOS_158__.RAST.CDS.3572

30. UDP-sugar hydrolase (USHD), EC 3.6.1.45
   H2O + UDP-2,3-bis(3-hydroxytetradecanoyl)glucosamine -> 2 H+ + 2,3-Bis(3-hydroxytetradecanoyl)-beta-D-glucosaminyl 1-phosphate + UMP  (cytoplasm)
   Genes: Hafnia_paralvei_FDAARGOS_158__.RAST.CDS.4002

Genes: Hafnia_paralvei_FDAARGOS_158__.RAST.CDS.855, Hafnia_paralvei_FDAARGOS_158__.RAST.CDS.3283, Hafnia_paralvei_FDAARGOS_158__.RAST.CDS.339, Hafnia_paralvei_FDAARGOS_158__.RAST.CDS.1970, Hafnia_paralvei_FDAARGOS_158__.RAST.CDS.864, Hafnia_paralvei_FDAARGOS_158__.RAST.CDS.2432, Hafnia_paralvei_FDAARGOS_158__.RAST.CDS.2483, Hafnia_paralvei_FDAARGOS_158__.RAST.CDS.1591, Hafnia_paralvei_FDAARGOS_158__.RAST.CDS.863, Hafnia_paralvei_FDAARGOS_158__.RAST.CDS.861, Hafnia_paralvei_FDAARGOS_158__.RAST.CDS.857, Hafnia_paralvei_FDAARGOS_158__.RAST.CDS.856, Hafnia_paralvei_FDAARGOS_158__.RAST.CDS.865, Hafnia_paralvei_FDAARGOS_158__.RAST.CDS.859, Hafnia_paralvei_FDAARGOS_158__.RAST.CDS.3565, Hafnia_paralvei_FDAARGOS_158__.RAST.CDS.1533, Hafnia_paralvei_FDAARGOS_158__.RAST.CDS.3322, Hafnia_paralvei_FDAARGOS_158__.RAST.CDS.1812, Hafnia_paralvei_FDAARGOS_158__.RAST.CDS.860, Hafnia_paralvei_FDAARGOS_158__.RAST.CDS.2527, Hafnia_paralvei_FDAARGOS_158__.RAST.CDS.3572, Hafnia_paralvei_FDAARGOS_158__.RAST.CDS.1809, Hafnia_paralvei_FDAARGOS_158__.RAST.CDS.1710, Hafnia_paralvei_FDAARGOS_158__.RAST.CDS.4002